Organism: Haloarcula pellucida. Proteins placed by automatic annotation (unreviewed entries).

Sub-pathway: menaquinol from 1,4-dihydroxy-2-naphthoate
Step 1 of 2: 1,4-dihydroxy-2-naphthoate polyprenyltransferase (EC 2.5.1.74). Genes: menA (GCM10009030_09950, A0A830GHS6)
  an all-trans-polyprenyl diphosphate + 1,4-dihydroxy-2-naphthoate + H(+) = a 2-demethylmenaquinol + CO2 + diphosphate [RHEA:26478]

Not placed at a step:
Member: o-succinylbenzoate synthase (EC 4.2.1.113). Genes: menC (GCM10009030_09960, A0A830GI00)
  (1R,6R)-6-hydroxy-2-succinyl-cyclohexa-2,4-diene-1-carboxylate = 2-succinylbenzoate + H2O [RHEA:10196]
Member: 2-succinyl-5-enolpyruvyl-6-hydroxy-3-cyclohexene-1-carboxylic-acid synthase (EC 2.2.1.9). Genes: menD (GCM10009030_09870, A0A830GHD1)
  isochorismate + 2-oxoglutarate + H(+) = 5-enolpyruvoyl-6-hydroxy-2-succinyl-cyclohex-3-ene-1-carboxylate + CO2 [RHEA:25593]
Member: 1,4-dihydroxy-2-naphthoyl-CoA synthase (EC 4.1.3.36). Genes: menB (GCM10009030_09910, A0A830GIL1)
  2-succinylbenzoyl-CoA + H(+) = 1,4-dihydroxy-2-naphthoyl-CoA + H2O [RHEA:26562]

Pathway: menaquinone biosynthesis (quinol/quinone metabolism) in Haloarcula pellucida.
